# Tyrosine metabolism - Riemerella anatipestifer ATCC 11845 = DSM 15868
KEGG pathway ran00350
Organism: Riemerella anatipestifer ATCC 11845 = DSM 15868 (Prokaryotes > Bacteria > Bacteroidota > Riemerella)
Projected from a reference pathway through KEGG orthologs, so not all of it need apply to this organism.
Class: Metabolism > Amino acid metabolism

Tyrosine degradation, tyrosine => homogentisate (module M00044, partly present):
1) L-Tyrosine <=> 3-(4-Hydroxyphenyl)pyruvate. L-Tyrosine + 2-Oxoglutarate <=> 3-(4-Hydroxyphenyl)pyruvate + L-Glutamate (R00734, EC 2.6.1.1). Catalysed by aspartate aminotransferase: Riean_0108, Riean_0681, Riean_1125.
2) 3-(4-Hydroxyphenyl)pyruvate => Homogentisate. 3-(4-Hydroxyphenyl)pyruvate + Oxygen <=> Homogentisate + CO2 (R02521, EC 1.13.11.27). Catalysed by 4-hydroxyphenylpyruvate dioxygenase: Riean_0661.
3) Homogentisate => 4-Maleylacetoacetate. Homogentisate + Oxygen <=> 4-Maleylacetoacetate (R02519, EC 1.13.11.5). Catalysed by homogentisate 1,2-dioxygenase: Riean_1546.
4) 4-Maleylacetoacetate => 4-Fumarylacetoacetate. Reaction R03181. No gene is listed for this step.
5) 4-Fumarylacetoacetate => Acetoacetate + Fumarate. Acetoacetate + Fumarate <=> 4-Fumarylacetoacetate + H2O (R01364, EC 3.7.1.2). Catalysed by fumarylacetoacetase: Riean_0663.

Further reactions:
- Succinate semialdehyde => Succinate. Succinate semialdehyde + NAD+ + H2O <=> Succinate + NADH + H+ (R00713, EC 1.2.1.16). Catalysed by succinate-semialdehyde dehydrogenase / glutarate-semialdehyde dehydrogenase: Riean_0977.
- Succinate semialdehyde => Succinate. Succinate semialdehyde + NADP+ + H2O <=> Succinate + NADPH + H+ (R00714, EC 1.2.1.16, 1.2.1.79). Catalysed by succinate-semialdehyde dehydrogenase / glutarate-semialdehyde dehydrogenase: Riean_0977.
